Tricarboxylic acid cycle in Apostasia shenzhenica

Class: Carbohydrate metabolism. Proteins placed by automatic annotation (unreviewed entries).

Sub-pathway: succinate from succinyl-CoA (ligase route)
Step 1 of 1: succinate--CoA ligase (ADP-forming) (EC 6.2.1.5). Genes: SCOA (AXF42_Ash012983, A0A2I0ART9)
  succinate + ATP + CoA = succinyl-CoA + ADP + phosphate [RHEA:17661]

Sub-pathway: fumarate from succinate (eukaryal route)
Step 1 of 1: succinate dehydrogenase (EC 1.3.5.1). Genes: SDH2-1 (AXF42_Ash021181, A0A2I0AA53), SDH2-1 (AXF42_Ash018226, A0A2I0B1E2), SDH2-2 (AXF42_Ash007064, A0A2I0BEY8)
  a quinone + succinate = fumarate + a quinol [RHEA:40523]
